Purine nucleoside salvage in Streptomyces broussonetiae

Class: Purine metabolism. Proteins placed by automatic annotation (unreviewed entries).

Member: purine-nucleoside phosphorylase (EC 2.4.2.1). Genes: GQF42_19735 (A0A6I6NAI2)
  a purine D-ribonucleoside + phosphate = a purine nucleobase + alpha-D-ribose 1-phosphate [RHEA:19805]
Member: purine-nucleoside phosphorylase (EC 2.4.2.1). Genes: GQF42_27130 (A0A6I6N936)
  a purine 2'-deoxy-D-ribonucleoside + phosphate = a purine nucleobase + 2-deoxy-alpha-D-ribose 1-phosphate [RHEA:36431]
